Pathway: Amino sugar and nucleotide sugar metabolism - Desulfovibrio aminophilus
KEGG pathway dami00520
Organism: Desulfovibrio aminophilus (Prokaryotes > Bacteria > Thermodesulfobacteriota > Desulfovibrio)
Genes are placed on KEGG's reference pathway by orthology. The organism may not use every step.
Only part of this genome's gene assignments is listed here.
Class: Metabolism > Glycan biosynthesis and metabolism

UDP-GlcNAc biosynthesis, prokaryotes, Fru-6P => UDP-GlcNAc (module M00909, complete in this genome)
1. D-Fructose 6-phosphate => D-Glucosamine 6-phosphate. Reaction R00768.
2. D-Glucosamine 6-phosphate <=> alpha-D-Glucosamine 1-phosphate. Reaction R02060.
3. alpha-D-Glucosamine 1-phosphate => N-Acetyl-alpha-D-glucosamine 1-phosphate. Acetyl-CoA + alpha-D-Glucosamine 1-phosphate <=> CoA + N-Acetyl-alpha-D-glucosamine 1-phosphate (R05332, EC 2.3.1.157). Catalysed by bifunctional UDP-N-acetylglucosamine pyrophosphorylase / glucosamine-1-phosphate N-acetyltransferase: glmU (ACEB74_09125).
4. N-Acetyl-alpha-D-glucosamine 1-phosphate => UDP-N-acetyl-alpha-D-glucosamine. UTP + N-Acetyl-alpha-D-glucosamine 1-phosphate <=> Diphosphate + UDP-N-acetyl-alpha-D-glucosamine (R00416, EC 2.7.7.23). Catalysed by bifunctional UDP-N-acetylglucosamine pyrophosphorylase / glucosamine-1-phosphate N-acetyltransferase: glmU.

Further reactions
  alpha-D-Glucose 6-phosphate <=> D-Glucose 1-phosphate. D-Glucose 1-phosphate <=> alpha-D-Glucose 6-phosphate (R00959, EC 5.4.2.2). Catalysed by phosphoglucomutase: pgm (ACEB74_15260).

Modules complete in this genome
  UDP-GlcNAc biosynthesis, prokaryotes, Fru-6P => UDP-GlcNAc (M00909)
